A KEGG organism pathway
Organism: Brevibacillus laterosporus (Prokaryotes > Bacteria > Bacilli > Brevibacillus)
The steps and any description are KEGG's general ones. This genome's genes are matched to them by orthology.

## Interactions and regulation (reference wiring, genes placed by orthology)
* Key: -> activation, -| inhibition, => induced expression, =| repressed expression, --- binding, -+- dissociation, ..> indirect effect, -/- lost interaction, ... state change.
* macA_6 group (macA_6, czcB, macA_4, macA_5, mdtA) --- swrC_2 group (swrC_2, mdtC, swrC_1, bepG)

## Genes
* BRLA_c000200: N-acetylmuramoyl-L-alanine amidase [K01448; EC 3.5.1.28]
* BRLA_c002150: germination-specific N-acetylmuramoyl-L-alanine amidase precursor [K01448; EC 3.5.1.28]
* BRLA_c004170: N-acetylmuramoyl-L-alanine amidase LytC precursor [K01448; EC 3.5.1.28]
* BRLA_c007170: sporulation-specific N-acetylmuramoyl-L-alanine amidase [K01448; EC 3.5.1.28]
* BRLA_c029650: N-acetylmuramoyl-L-alanine amidase LytC precursor [K01448; EC 3.5.1.28]
* BRLA_c036300: sporulation-specific N-acetylmuramoyl-L-alanine amidase [K01448; EC 3.5.1.28]
* ykuD_1 (BRLA_c013350): putative L,D-transpeptidase YkuD [K19236]
* ykuD_3 (BRLA_c023550): putative L,D-transpeptidase YkuD [K19236]
* htrA_1 (BRLA_c039180): putative serine protease HtrA [K04771; EC 3.4.21.107]
* BRLA_c046280: serine protease Do-like HtrA [K04771; EC 3.4.21.107]
* macA_6 (BRLA_33p000270): macrolide export protein MacA [K03585]
* czcB (BRLA_c019830): cation efflux system protein CzcB [K03585]
* macA_4 (BRLA_c039290): macrolide export protein MacA [K03585]
* macA_5 (BRLA_c039800): macrolide export protein MacA [K03585]
* mdtA (BRLA_c042130): multidrug transporter MdtA [K03585]
* swrC_2 (BRLA_33p000260): swarming motility protein SwrC [K18138]
* mdtC (BRLA_c019840): multidrug transporter MdtC [K18138]
* swrC_1 (BRLA_c039300): swarming motility protein SwrC [K18138]
* bepG (BRLA_c042120): efflux pump membrane transporter BepG [K18138]

Name of this pathway: Cationic antimicrobial peptide (CAMP) resistance - Brevibacillus laterosporus
KEGG pathway blr01503
Class: Human Diseases > Drug resistance: antimicrobial
